UMP biosynthesis via salvage pathway in Drosophila ananassae

Class: Pyrimidine metabolism. Proteins placed by automatic annotation (unreviewed entries).

Sub-pathway: UMP from uridine
Step 1 of 1: uridine/cytidine kinase (EC 2.7.1.48). Genes: Dana\GF20736 (GF20736, B3N1M8)
  uridine + ATP = UMP + ADP + H(+) [RHEA:16825]
  cytidine + ATP = CMP + ADP + H(+) [RHEA:24674]
Step 1 of 1: uridine/cytidine kinase (EC 2.7.1.48). Genes: Dana\GF13118 (GF13118, B3MG64)
  cytidine + ATP = CMP + ADP + H(+) [RHEA:24674]
  uridine + ATP = UMP + ADP + H(+) [RHEA:16825]

Sub-pathway: uracil from uridine (phosphorylase route)
Step 1 of 1: uridine phosphorylase (EC 2.4.2.3); pyrimidine-nucleoside phosphorylase (EC 2.4.2.2). Genes: Dana\GF11317 (GF11317, B3MEM0)
  uridine + phosphate = alpha-D-ribose 1-phosphate + uracil [RHEA:24388]
